Isoprenoid biosynthesis in Thermobacillus composti KWC4

Genome GCF_000227705.2 (Bacilli); 11 of 18 orthologous groups present.

- GlpA, Glycerol-3-phosphate dehydrogenase (COG0578; EC 1.1.5.3): THECO_RS01955 (WP_015253387.1, 559 aa), THECO_RS14755 (WP_269724220.1, 157 aa), THECO_RS14795 (WP_015255845.1, 571 aa)
- GpsA, Glycerol-3-phosphate dehydrogenase (COG0240; EC 1.1.1.94): THECO_RS09135 (WP_015254749.1, 345 aa)
- DAK1, Dihydroxyacetone kinase (COG2376; EC 2.7.1.29;EC 2.7.1.121): THECO_RS17650 (WP_015256375.1, 333 aa), THECO_RS17655 (WP_015256376.1, 217 aa)
- GldA, Glycerol dehydrogenase (COG0371; EC 1.1.1.6): THECO_RS15745 (WP_015256026.1, 373 aa)
- Idi, Isopentenyldiphosphate isomerase (COG1443; EC 5.3.3.2): THECO_RS15845 (WP_015256046.1, 217 aa)
- Dxr, 1-deoxy-D-xylulose 5-phosphate reductoisomerase (COG0743; EC 1.1.1.267): THECO_RS10055 (WP_015254932.1, 380 aa)
- IspA, Geranylgeranyl pyrophosphate synthase (COG0142; EC 2.5.1.10): THECO_RS09055 (WP_015254734.1, 324 aa), THECO_RS09585 (WP_041854354.1, 303 aa)
- IspE, 4-diphosphocytidyl-2-C-methyl-D-erythritol 2-phosphate synthase (COG1947; EC 2.7.1.148): THECO_RS18110 (WP_015256466.1, 284 aa)
- IspF, 2-C-methyl-D-erythritol 2,4-cyclodiphosphate synthase (COG0245; EC 4.6.1.12): THECO_RS22085 (WP_232427769.1, 160 aa)
- IspG, 4-hydroxy-3-methylbut-2-enyl diphosphate synthase IspG/GcpE (COG0821; EC 1.17.7.1;EC 1.17.7.3): THECO_RS12545 (WP_015255422.1, 370 aa)
- IspH, 4-Hydroxy-3-methylbut-2-enyl diphosphate reductase IspH (COG0761; EC 1.17.7.4): THECO_RS13105 (WP_015255529.1, 316 aa)
Not found in this genome: PksG (COG3425), HMG1 (COG1257), ERG12 (COG1577), ERG8 (COG3890), MVD1 (COG3407), LldD (COG1304), IspD (COG1211)
